PpGpp biosynthesis in Marinomonas profundimaris

Class: Purine metabolism. Proteins placed by automatic annotation (unreviewed entries).

Sub-pathway: ppGpp from GDP
Step 1 of 1: guanosine-3',5'-bis(diphosphate) 3'-diphosphatase (EC 3.1.7.2). Genes: D104_10635 (W1RVJ3)
  guanosine 3',5'-bis(diphosphate) + H2O = GDP + diphosphate + H(+) [RHEA:14253]
